Cysteine and methionine metabolism - Sulfurihydrogenibium sp. YO3AOP1
KEGG pathway sul00270
Organism: Sulfurihydrogenibium sp. YO3AOP1 (Prokaryotes > Bacteria > Aquificota > Sulfurihydrogenibium)
Genes are placed on KEGG's reference pathway by orthology. The organism may not use every step.
Class: Metabolism > Amino acid metabolism

Cysteine and methionine are sulfur-containing amino acids. Cysteine is synthesized from serine through different pathways in different organism groups. In bacteria and plants, cysteine is converted from serine (via acetylserine) by transfer of hydrogen sulfide. In animals, methionine-derived homocysteine is used as sulfur source and its condensation product with serine (cystathionine) is converted to cysteine. Cysteine is metabolized to pyruvate in multiple routes. Methionine is an essential amino acid, which animals cannot synthesize. In bacteria and plants, methionine is synthesized from aspartate. S-Adenosylmethionine (SAM), synthesized from methionine and ATP, is a methyl group donor in many important transfer reactions including DNA methylation for regulation of gene expression. SAM may also be used to regenerate methionine in the methionine salvage pathway.

Methionine salvage pathway (module M00034, partly present)
1) L-Methionine => S-Adenosyl-L-methionine. Orthophosphate + Diphosphate + S-Adenosyl-L-methionine <=> ATP + L-Methionine + H2O (R00177, EC 2.5.1.6). Catalysed by S-adenosylmethionine synthetase: SYO3AOP1_0095, SYO3AOP1_1276.
2) S-Adenosyl-L-methionine => S-Adenosylmethioninamine. S-Adenosyl-L-methionine + H+ <=> S-Adenosylmethioninamine + CO2 (R00178, EC 4.1.1.50). Catalysed by S-adenosylmethionine decarboxylase: SYO3AOP1_0844, SYO3AOP1_0324.
3) S-Adenosylmethioninamine => 5'-Methylthioadenosine. S-Adenosylmethioninamine + Putrescine <=> 5'-Methylthioadenosine + Spermidine (R01920, EC 2.5.1.16). Catalysed by spermidine synthase: SYO3AOP1_0155.
4) 5'-Methylthioadenosine => 5-Methylthio-D-ribose. Reaction R01401. No gene is listed for this step.
5) 5-Methylthio-D-ribose => S-Methyl-5-thio-D-ribose 1-phosphate. Reaction R04143. No gene is listed for this step.
  Alternative to steps 4-5: 5'-Methylthioadenosine => S-Methyl-5-thio-D-ribose 1-phosphate. 5'-Methylthioadenosine + Orthophosphate <=> Adenine + S-Methyl-5-thio-D-ribose 1-phosphate (R01402, EC 2.4.2.28). Catalysed by purine-nucleoside/S-methyl-5'-thioadenosine phosphorylase / adenosine deaminase: SYO3AOP1_1452.
6) S-Methyl-5-thio-D-ribose 1-phosphate <=> S-Methyl-5-thio-D-ribulose 1-phosphate (R04420, EC 5.3.1.23). Catalysed by methylthioribose-1-phosphate isomerase: SYO3AOP1_0676.
7) S-Methyl-5-thio-D-ribulose 1-phosphate => 2,3-Diketo-5-methylthiopentyl-1-phosphate. S-Methyl-5-thio-D-ribulose 1-phosphate <=> 2,3-Diketo-5-methylthiopentyl-1-phosphate + H2O (R07392, EC 4.2.1.109). Catalysed by methylthioribulose-1-phosphate dehydratase: SYO3AOP1_1268.
8) 2,3-Diketo-5-methylthiopentyl-1-phosphate => 2-Hydroxy-3-keto-5-methylthiopentenyl-1-phosphate. Reaction R07393. No gene is listed for this step.
9) 2-Hydroxy-3-keto-5-methylthiopentenyl-1-phosphate => 1,2-Dihydroxy-5-(methylthio)pent-1-en-3-one. 2-Hydroxy-3-keto-5-methylthiopentenyl-1-phosphate + H2O <=> 1,2-Dihydroxy-5-(methylthio)pent-1-en-3-one + Orthophosphate (R07394, EC 3.1.3.87). Catalysed by 2-hydroxy-3-keto-5-methylthiopentenyl-1-phosphate phosphatase: SYO3AOP1_0348.
  Alternative to steps 8-9: 2,3-Diketo-5-methylthiopentyl-1-phosphate => 1,2-Dihydroxy-5-(methylthio)pent-1-en-3-one. 2,3-Diketo-5-methylthiopentyl-1-phosphate + H2O <=> 1,2-Dihydroxy-5-(methylthio)pent-1-en-3-one + Orthophosphate (R07395, EC 3.1.3.77). Catalysed by enolase-phosphatase E1: SYO3AOP1_0245.
10) 1,2-Dihydroxy-5-(methylthio)pent-1-en-3-one => 4-Methylthio-2-oxobutanoic acid. 1,2-Dihydroxy-5-(methylthio)pent-1-en-3-one + Oxygen <=> 4-Methylthio-2-oxobutanoic acid + Formate (R07364, EC 1.13.11.54). Catalysed by 1,2-dihydroxy-3-keto-5-methylthiopentene dioxygenase: SYO3AOP1_1265.
11) 4-Methylthio-2-oxobutanoic acid => L-Methionine. Reaction R07396 or R12507. No gene is listed for this step.

Methionine biosynthesis, aspartate => homoserine => methionine (module M00017, partly present)
1) L-Aspartate => 4-Phospho-L-aspartate. ATP + L-Aspartate <=> ADP + 4-Phospho-L-aspartate (R00480, EC 2.7.2.4). Catalysed by aspartate kinase: SYO3AOP1_1044.
2) 4-Phospho-L-aspartate => L-Aspartate 4-semialdehyde. L-Aspartate 4-semialdehyde + Orthophosphate + NADP+ <=> 4-Phospho-L-aspartate + NADPH + H+ (R02291, EC 1.2.1.11). Catalysed by aspartate-semialdehyde dehydrogenase: SYO3AOP1_0687.
3) L-Aspartate 4-semialdehyde <=> L-Homoserine. L-Homoserine + NAD+ <=> L-Aspartate 4-semialdehyde + NADH + H+ (R01773, EC 1.1.1.3). Catalysed by homoserine dehydrogenase: SYO3AOP1_0498. Alternatively: L-Homoserine + NADP+ <=> L-Aspartate 4-semialdehyde + NADPH + H+ (R01775, EC 1.1.1.3). Catalysed by homoserine dehydrogenase: SYO3AOP1_0498.
4) L-Homoserine <=> O-Succinyl-L-homoserine. Reaction R01777. No gene is listed for this step.
5) O-Succinyl-L-homoserine => L-Cystathionine. Reaction R03260. No gene is listed for this step.
6) From the product of step 3: L-Homoserine => O-Phospho-L-homoserine. ATP + L-Homoserine <=> ADP + O-Phospho-L-homoserine (R01771, EC 2.7.1.39). Catalysed by homoserine kinase: SYO3AOP1_1064.
7) O-Phospho-L-homoserine => L-Cystathionine. Reaction R13363. No gene is listed for this step.
8) L-Cystathionine => L-Homocysteine. Reaction R01286. No gene is listed for this step.
9) L-Homocysteine => L-Methionine. 5-Methyltetrahydropteroyltri-L-glutamate + L-Homocysteine <=> Tetrahydropteroyltri-L-glutamate + L-Methionine (R04405, EC 2.1.1.14). Catalysed by 5-methyltetrahydropteroyltriglutamate--homocysteine methyltransferase: SYO3AOP1_1374.

Further reactions
  S-Adenosyl-L-homocysteine => L-Homocysteine. S-Adenosyl-L-homocysteine + H2O <=> Adenosine + L-Homocysteine (R00192, EC 3.13.2.1). Catalysed by adenosylhomocysteinase: SYO3AOP1_0211.
  5'-Methylthioadenosine => 5'-S-Methyl-5'-thioinosine. 5'-Methylthioadenosine + H2O <=> 5'-S-Methyl-5'-thioinosine + Ammonia (R09660, EC 3.5.4.31). Catalysed by 5-methylthioadenosine/S-adenosylhomocysteine deaminase: SYO3AOP1_0026.
  5'-S-Methyl-5'-thioinosine => S-Methyl-5-thio-D-ribose 1-phosphate. 5'-S-Methyl-5'-thioinosine + Orthophosphate <=> Hypoxanthine + S-Methyl-5-thio-D-ribose 1-phosphate (R09668, EC 2.4.2.44). Catalysed by 5'-methylthioinosine phosphorylase: SYO3AOP1_1135.
  1,2-Dihydroxy-5-(methylthio)pent-1-en-3-one => 3-(Methylthio)propanoate. 1,2-Dihydroxy-5-(methylthio)pent-1-en-3-one + Oxygen <=> 3-(Methylthio)propanoate + Formate + CO (R07363, EC 1.13.11.53). Catalysed by 1,2-dihydroxy-3-keto-5-methylthiopentene dioxygenase: SYO3AOP1_1265.
  L-Aspartate 4-semialdehyde => L-Homocysteine. Hydrogen sulfide + L-Aspartate 4-semialdehyde + 2 Reduced ferredoxin + 2 H+ <=> L-Homocysteine + H2O + 2 Oxidized ferredoxin (R12505, EC 2.8.1.16). Catalysed by L-aspartate semialdehyde sulfurtransferase ferredoxin: SYO3AOP1_0809.
  S-Inosyl-L-homocysteine => S-Adenosyl-L-homocysteine. S-Adenosyl-L-homocysteine + H2O <=> S-Inosyl-L-homocysteine + Ammonia (R00193, EC 3.5.4.28). Catalysed by 5-methylthioadenosine/S-adenosylhomocysteine deaminase: SYO3AOP1_0026.
  2-Oxobutanoate <=> (S)-2-Aminobutanoate. (S)-2-Aminobutanoate + 2-Oxoglutarate <=> 2-Oxobutanoate + L-Glutamate (R10991, EC 2.6.1.42). Catalysed by branched-chain amino acid aminotransferase: SYO3AOP1_1228.
  3-Sulfino-L-alanine => 3-Sulfinylpyruvate. 3-Sulfino-L-alanine + 2-Oxoglutarate <=> 3-Sulfinylpyruvate + L-Glutamate (R02619, EC 2.6.1.1). Catalysed by aspartate aminotransferase: SYO3AOP1_0388.
  Mercaptopyruvate => Pyruvate. Mercaptopyruvate + Thioredoxin <=> Hydrogen sulfide + Pyruvate + Thioredoxin disulfide (R03105, EC 2.8.1.2). Catalysed by thiosulfate/3-mercaptopyruvate sulfurtransferase: SYO3AOP1_1171, SYO3AOP1_0944.
  L-Cysteine <=> Mercaptopyruvate. L-Cysteine + 2-Oxoglutarate <=> Mercaptopyruvate + Glutamate (R00896, EC 2.6.1.1). Catalysed by aspartate aminotransferase: SYO3AOP1_0388.
  L-Cysteate <=> 3-Sulfopyruvate. L-Cysteate + 2-Oxoglutarate <=> 3-Sulfopyruvate + L-Glutamate (R02433, EC 2.6.1.1). Catalysed by aspartate aminotransferase: SYO3AOP1_0388.
  3-Phosphonooxypyruvate <=> 3-Phospho-D-glycerate. 3-Phospho-D-glycerate + NAD+ <=> 3-Phosphonooxypyruvate + NADH + H+ (R01513, EC 1.1.1.95). Catalysed by D-3-phosphoglycerate dehydrogenase / 2-oxoglutarate reductase: SYO3AOP1_0259.
  O-Acetyl-L-serine => S-Sulfo-L-cysteine. O-Acetyl-L-serine + Thiosulfate <=> S-Sulfo-L-cysteine + Acetate (R03132, EC 2.5.1.144). Catalysed by S-sulfo-L-cysteine synthase (O-acetyl-L-serine-dependent): SYO3AOP1_0839.
  (2R)-3-Sulfolactate <=> 3-Sulfopyruvate. (2R)-3-Sulfolactate + NAD+ <=> 3-Sulfopyruvate + NADH + H+ (R07136, EC 1.1.1.37). Catalysed by malate dehydrogenase: SYO3AOP1_0624.
